Cofactor and Prosthetic Group Biosynthesis in Nocardia jejuensis NBRC 103114
Subsystem of EMBL GEMs Nocardia jejuensis NBRC 103114, a genome-scale metabolic model of Nocardia jejuensis NBRC 103114. It holds 119 reactions and 124 genes.
The model file names no subsystems; reactions are grouped by the subsystem or pathway that their identifiers have in BiGG, VMH, KEGG or MetaCyc, so a group may be only a fragment of its pathway.

reaction | equation | compartment | EC | gene rule | PMID
ADCL: 4-aminobenzoate synthase | 4-amino-4-deoxychorismate → 4-Aminobenzoate + H+ + Pyruvate | cytosol | 4.1.3.38 | WP_067691918.1 or WP_067704165.1 | -
DHPS2: Dihydropteroate synthase | 4-Aminobenzoate + 6-hydroxymethyl-dihydropterin pyrophosphate → Dihydropteroate + Diphosphate | cytosol | 2.5.1.15 | WP_067688261.1 or WP_084478803.1 | -
DHFS: Dihydrofolate synthase | ATP + Dihydropteroate + L-Glutamate → ADP + 7,8-Dihydrofolate + H+ + Phosphate | cytosol | 6.3.2.17 | WP_067699863.1 | -
DHFR: Dihydrofolate reductase | 7,8-Dihydrofolate + H+ + NADPH ⇌ NADP+ + 5,6,7,8-Tetrahydrofolate | cytosol | 1.5.1.3 | WP_067703556.1 | -
DXPS: 1-deoxy-D-xylulose 5-phosphate synthase | Glyceraldehyde 3-phosphate + H+ + Pyruvate → CO2 + 1-deoxy-D-xylulose 5-phosphate | cytosol | 2.2.1.7 | WP_084479199.1 | -
DXPRIi: 1-deoxy-D-xylulose reductoisomerase | 1-deoxy-D-xylulose 5-phosphate + H+ + NADPH → 2-C-methyl-D-erythritol 4-phosphate + NADP+ | cytosol | 1.1.1.267 | WP_067698963.1 | -
MEPCT: 2-C-methyl-D-erythritol 4-phosphate cytidylyltransferase | 2-C-methyl-D-erythritol 4-phosphate + CTP + H+ → 4-(cytidine 5'-diphospho)-2-C-methyl-D-erythritol + Diphosphate | cytosol | 2.7.7.60 | WP_067698596.1 | -
CDPMEK: 4-(cytidine 5'-diphospho)-2-C-methyl-D-erythritol kinase | 4-(cytidine 5'-diphospho)-2-C-methyl-D-erythritol + ATP → 2-phospho-4-(cytidine 5'-diphospho)-2-C-methyl-D-erythritol + ADP + H+ | cytosol | 2.7.1.148 | WP_067698022.1 | -
MECDPS: 2-C-methyl-D-erythritol 2,4-cyclodiphosphate synthase | 2-phospho-4-(cytidine 5'-diphospho)-2-C-methyl-D-erythritol → 2-C-methyl-D-erythritol 2,4-cyclodiphosphate + CMP | cytosol | 4.6.1.12 | WP_067698815.1 | -
MECDPDH2: 2C-methyl-D-erythritol 2,4 cyclodiphosphate dehydratase | 2-C-methyl-D-erythritol 2,4-cyclodiphosphate + NADH → 1-hydroxy-2-methyl-2-(E)-butenyl 4-diphosphate + H2O + NAD+ | cytosol | - | WP_067698957.1 or WP_067700181.1 | -
DMPPS: 1-hydroxy-2-methyl-2-(E)-butenyl 4-diphosphate reductase (dmpp) | H+ + 1-hydroxy-2-methyl-2-(E)-butenyl 4-diphosphate + NADH → Dimethylallyl diphosphate + H2O + NAD+ | cytosol | 1.17.1.2 | WP_067697687.1 or WP_067703350.1 | -
DMATT: Dimethylallyltranstransferase | Dimethylallyl diphosphate + Isopentenyl diphosphate → Geranyl diphosphate + Diphosphate | cytosol | 2.5.1.1 | WP_067700093.1 or WP_084477610.1 or WP_084478883.1 | -
GRTT: Geranyltranstransferase | Geranyl diphosphate + Isopentenyl diphosphate → Farnesyl diphosphate + Diphosphate | cytosol | 2.5.1.10 | WP_067691220.1 or WP_067700093.1 or WP_067703304.1 or WP_084478883.1 | -
OCTDPS: Octaprenyl pyrophosphate synthase | Farnesyl diphosphate + 5 Isopentenyl diphosphate → All-trans-Octaprenyl diphosphate + 5 Diphosphate | cytosol | 2.5.1.90 | WP_067700093.1 | -
DHNAOT: 1,4-dihydroxy-2-naphthoate octaprenyltransferase | 1,4-Dihydroxy-2-naphthoate + All-trans-Octaprenyl diphosphate → 2-Demethylmenaquinone 8 + CO2 + H+ + Diphosphate | cytosol | - | WP_067703110.1 | -
AMMQT8_2: S-adenosylmethione:2-demethylmenaquinone methyltransferase | 2-Demethylmenaquinone 8 + S-Adenosyl-L-methionine → S-Adenosyl-L-homocysteine + H+ + Menaquinone 8 | cytosol | - | WP_067691516.1 or WP_067696609.1 | -
IPDDI: Isopentenyl-diphosphate D-isomerase | Isopentenyl diphosphate ⇌ Dimethylallyl diphosphate | cytosol | 5.3.3.2 | WP_067685688.1 or WP_067697729.1 | -
IPDPS: 1-hydroxy-2-methyl-2-(E)-butenyl 4-diphosphate reductase (ipdp) | H+ + 1-hydroxy-2-methyl-2-(E)-butenyl 4-diphosphate + NADH → H2O + Isopentenyl diphosphate + NAD+ | cytosol | 1.17.1.2 | WP_067697687.1 or WP_067703350.1 | -
PDX5PS: Pyridoxine 5'-phosphate synthase | 1-deoxy-D-xylulose 5-phosphate + NAD+ + O-Phospho-4-hydroxy-L-threonine → CO2 + H+ + 2 H2O + NADH + Pyridoxine 5'-phosphate + Phosphate | cytosol | - | - | -
PDX5POi: Pyridoxine 5'-phosphate oxidase | O2 + Pyridoxine 5'-phosphate → Hydrogen peroxide + Pyridoxal 5'-phosphate | cytosol | 1.4.3.5 | WP_067703652.1 | -
ALATA_D2: D-alanine transaminase | D-Alanine + Pyridoxal 5'-phosphate → Pyridoxamine 5'-phosphate + Pyruvate | cytosol | - | - | -
HYPOE: Hypothetical enyme | H2O + Pyridoxamine 5'-phosphate → Phosphate + Pyridoxamine | cytosol | 3.1.3.74 | WP_067702346.1 | -
PYAM5PO: Pyridoxamine 5'-phosphate oxidase | H2O + O2 + Pyridoxamine 5'-phosphate → Hydrogen peroxide + Ammonium + Pyridoxal 5'-phosphate | cytosol | 1.4.3.5 | WP_067703652.1 | -
PYDXPP: Pyridoxal 5-phosphate phosphatase | H2O + Pyridoxal 5'-phosphate → Phosphate + Pyridoxal | cytosol | 3.1.3.74 | WP_067696793.1 or WP_067702346.1 | -
PYDXK: Pyridoxal kinase | ATP + Pyridoxal → ADP + H+ + Pyridoxal 5'-phosphate | cytosol | 2.7.1.35 | - | -
PDXPP: Pyridoxine 5-phosphate phosphatase | H2O + Pyridoxine 5'-phosphate → Phosphate + Pyridoxine | cytosol | 3.1.3.74 | WP_067702346.1 | -
THZPSN: Thiazole phosphate synthesis | ATP + L-Cysteine + 1-deoxy-D-xylulose 5-phosphate + L-Tyrosine → 4-Methyl-5-(2-phosphoethyl)-thiazole + L-Alanine + AMP + CO2 + H+ + H2O + Diphosphate + 4-Hydroxy-benzyl alcohol | cytosol | - | WP_067702375.1 or WP_084479095.1 | -
TMPPP: Thiamine-phosphate diphosphorylase | 2-Methyl-4-amino-5-hydroxymethylpyrimidine diphosphate + 4-Methyl-5-(2-phosphoethyl)-thiazole + H+ → Diphosphate + Thiamin monophosphate | cytosol | 2.5.1.3 | WP_067702372.1 | -
TMPK: Thiamine-phosphate kinase | ATP + Thiamin monophosphate → ADP + Thiamine diphosphate | cytosol | 2.7.4.16 | WP_084478149.1 | -
OXGDC2: 2-oxoglutarate decarboxylase | 2-Oxoglutarate + H+ + Thiamine diphosphate → CO2 + Succinate semialdehyde-thiamin diphosphate anion | cytosol | 4.1.1.71 | WP_067703077.1 | -
SHCHCS2: 2-succinyl-6-hydroxy-2,4-cyclohexadiene 1-carboxylate synthase | Isochorismate + Succinate semialdehyde-thiamin diphosphate anion → 2-Succinyl-6-hydroxy-2,4-cyclohexadiene-1-carboxylate + Pyruvate + Thiamine diphosphate | cytosol | - | WP_067703077.1 | -
SUCBZS: O-succinylbenzoate-CoA synthase | 2-Succinyl-6-hydroxy-2,4-cyclohexadiene-1-carboxylate → H2O + O-Succinylbenzoate | cytosol | 4.2.1.113 | WP_084478423.1 | -
SUCBZL: O-succinylbenzoate-CoA ligase | ATP + CoA + O-Succinylbenzoate → AMP + Diphosphate + O-Succinylbenzoyl-CoA | cytosol | 6.2.1.26 | WP_067695285.1 or WP_067703094.1 | -
DHNCOAS: 1,4-dihydroxy-2-napthoyl-CoA synthase | H+ + O-Succinylbenzoyl-CoA → 1,4-dihydroxy-2-napthoyl-CoA + H2O | cytosol | - | WP_067694109.1 | -
DHNCOAT: 1,4-dihydroxy-2-napthoyl-CoA thioesterase | 1,4-dihydroxy-2-napthoyl-CoA + H2O → CoA + 1,4-Dihydroxy-2-naphthoate + H+ | cytosol | - | - | -
NPHS: Naphthoate synthase | O-Succinylbenzoyl-CoA → CoA + 1,4-Dihydroxy-2-naphthoate | cytosol | 4.1.3.36 | WP_067694109.1 or WP_067703177.1 | -
AMMQLT8: S-adenosylmethione:2-demthylmenaquinole methyltransferase (menaquinone 8) | 2-Demethylmenaquinol 8 + S-Adenosyl-L-methionine → S-Adenosyl-L-homocysteine + H+ + Menaquinol 8 | cytosol | 2.1.1.163 | WP_067686037.1 or WP_067691516.1 or WP_067699288.1 or WP_067702098.1 | -
APRAUR: 5-amino-6-(5-phosphoribosylamino)uracil reductase | 5-Amino-6-(5'-phosphoribosylamino)uracil + H+ + NADPH → 5-Amino-6-(5'-phosphoribitylamino)uracil + NADP+ | cytosol | 1.1.1.193 | WP_067704090.1 | -
PMDPHT: Pyrimidine phosphatase | 5-Amino-6-(5'-phosphoribitylamino)uracil + H2O → 4-(1-D-Ribitylamino)-5-aminouracil + Phosphate | cytosol | 3.1.3.- | - | -
RBFSa: Riboflavin synthase | 4-(1-D-Ribitylamino)-5-aminouracil + 3,4-dihydroxy-2-butanone 4-phosphate → 6,7-Dimethyl-8-(1-D-ribityl)lumazine + 2 H2O + Phosphate | cytosol | 2.5.1.78 | WP_067687983.1 or (WP_067691749.1 and WP_067691754.1) | -
RBFSb: Riboflavin synthase | 2 6,7-Dimethyl-8-(1-D-ribityl)lumazine → 4-(1-D-Ribitylamino)-5-aminouracil + Riboflavin | cytosol | 2.5.1.9 | WP_067687983.1 or (WP_067691749.1 and WP_067691754.1) | -
RBFK: Riboflavin kinase | ATP + Riboflavin → ADP + FMN + H+ | cytosol | 2.7.1.26 | WP_067689863.1 or WP_067702792.1 | -
FMNAT: FMN adenylyltransferase | ATP + FMN + H+ → FAD + Diphosphate | cytosol | 2.7.7.2 | WP_067702792.1 | -
FMNRx: FMN reductase | FMN + H+ + NADH → Reduced FMN + NAD+ | cytosol | 1.5.1.42 | WP_067699059.1 or WP_067699560.1 or WP_067703804.1 | -
FMNRx2: FMN reductase | FMN + H+ + NADPH → Reduced FMN + NADP+ | cytosol | 1.5.1.39 | WP_067699560.1 or WP_067703804.1 | -
ASP1DC: Aspartate 1-decarboxylase | L-Aspartate + H+ → Beta-Alanine + CO2 | cytosol | 4.1.1.15 | WP_067698547.1 | -
PANTS: Pantothenate synthase | Beta-Alanine + ATP + (R)-Pantoate → AMP + H+ + (R)-Pantothenate + Diphosphate | cytosol | 6.3.2.1 | WP_067698545.1 | -
PNTK: Pantothenate kinase | ATP + (R)-Pantothenate → D-4'-Phosphopantothenate + ADP + H+ | cytosol | 2.7.1.33 | WP_067698549.1 or WP_067703306.1 | -
PPNCL2: Phosphopantothenate-cysteine ligase | D-4'-Phosphopantothenate + CTP + L-Cysteine → N-((R)-4-Phosphopantothenoyl)-L-cysteine + CMP + H+ + Diphosphate | cytosol | 6.3.2.5 | WP_067690323.1 or WP_067691784.1 | -
PPCDC: Phosphopantothenoylcysteine decarboxylase | N-((R)-4-Phosphopantothenoyl)-L-cysteine + H+ → CO2 + Pantetheine 4'-phosphate | cytosol | 4.1.1.36 | WP_067690323.1 or WP_067691784.1 | -
PTPATi: Pantetheine-phosphate adenylyltransferase | ATP + H+ + Pantetheine 4'-phosphate → Dephospho-CoA + Diphosphate | cytosol | 2.7.7.3 | WP_067692722.1 | -
DPCOAK: Dephospho-CoA kinase | ATP + Dephospho-CoA → ADP + CoA + H+ | cytosol | 2.7.1.24 | WP_084478609.1 | -
ASPO5: L-aspartate oxidase | L-Aspartate + Fumarate → H+ + Iminoaspartate + Succinate | cytosol | 1.5.99 | WP_067697334.1 | -
QULNS: Quinolinate synthase | Dihydroxyacetone phosphate + Iminoaspartate → 2 H2O + Phosphate + Quinolinate | cytosol | 2.5.1.72 | WP_067697332.1 | -
NNDPR: Nicotinate-nucleotide diphosphorylase (carboxylating) | 2 H+ + 5-Phospho-alpha-D-ribose 1-diphosphate + Quinolinate → CO2 + Nicotinate D-ribonucleotide + Diphosphate | cytosol | 2.4.2.19 | WP_067697336.1 | -
BTS2: Biotin synthase (ala-L producing) | L-Cysteine + Dethiobiotin → L-Alanine + Biotin + 2 H+ | cytosol | - | WP_067697326.1 | -
BTS3r: Biotin synthase | Dethiobiotin + 2 Sulfur ⇌ Biotin + Hydrogen sulfide | cytosol | 2.8.1.6 | WP_067697326.1 | -
CBIAT: Cobinamide adenyltransferase | ATP + Cobinamide + H+ ⇌ Adenosyl cobinamide + Inorganic triphosphate | cytosol | 2.5.1.17 | WP_067698901.1 | -
CBLAT: Cob(I)alamin adenosyltransferase | ATP + Cob(I)alamin + H+ ⇌ Adenosylcobalamin + Inorganic triphosphate | cytosol | 2.5.1.17 | WP_067698901.1 | -
CBIAT_DELETE: Cobinamide adenyltransferase | ATP + Cobinamide + H2O → Adenosyl cobinamide + Phosphate + Diphosphate | cytosol | - | - | -
CBLAT_DELETE: Cob(I)alamin adenosyltransferase | ATP + Cob(I)alamin + H2O → Adenosylcobalamin + Phosphate + Diphosphate | cytosol | 2.5.1.17 | - | -
CPMPS: Cyclic pyranopterin monophosphate synthase | GTP + H2O → Cyclic pyranopterin monophosphate + Diphosphate | cytosol | 4.1.99.18 | (WP_067692348.1 and WP_067692354.1) or (WP_067692348.1 and WP_067693755.1) | -
MPTS: Molybdopterin synthase | Cyclic pyranopterin monophosphate + Cu2+ + 2 MoaD Protein with thiocarboxylate → 5 H+ + 2 MoaD Protein with carboxylate + Molybdopterin | cytosol | - | - | -
MPTSS: Molybdopterin synthase sulfurylase | ATP + H+ + MoaD Protein with carboxylate → MoaD Protein with bound AMP + Diphosphate | cytosol | - | WP_067703565.1 | -
MOADSUx: MoaD sulfuration (nadh, assumed) | IscS with bound sulfur + MoaD Protein with bound AMP + NADH → AMP + IscS sulfur acceptor protein + MoaD Protein with thiocarboxylate + NAD+ | cytosol | - | - | -
ICYSDS: ISC Cysteine desulfuration | L-Cysteine + IscS sulfur acceptor protein → L-Alanine + IscS with bound sulfur | cytosol | - | WP_067692494.1 | -
MPTAT: Molybdopterin adenylyltransferase | ATP + H+ + Molybdopterin → Adenylated molybdopterin + Diphosphate | cytosol | 2.7.7.75 | WP_084478687.1 | -
BMOCOS: Bis-molybdenum cofactor synthase | Molybdenum cofactor + Adenylated molybdopterin → AMP + Bis-molybdenum cofactor + Cu2+ | cytosol | - | WP_067692351.1 or WP_067698089.1 or WP_084477741.1 | -
BMOGDS1: Bis-molybdopterin guanine dinucleotide synthase (single GDP) | Bis-molybdenum cofactor + GTP + H+ → Bis-molybdopterin mono-guanine dinucleotide + Diphosphate | cytosol | - | - | -
BMOGDS2: Bis-molybdopterin guanine dinucleotide synthase | Bis-molybdopterin mono-guanine dinucleotide + GTP + H+ → Bis-molybdopterin guanine dinucleotide + Diphosphate | cytosol | - | - | -
MOCOS: Molybdenum cofactor synthase | 2 H+ + Molybdate + Adenylated molybdopterin → AMP + Cu2+ + H2O + Molybdenum cofactor | cytosol | - | WP_067692351.1 or WP_067698089.1 or WP_084477741.1 | -
DB4PS: 3,4-Dihydroxy-2-butanone-4-phosphate synthase | D-Ribulose 5-phosphate → 3,4-dihydroxy-2-butanone 4-phosphate + Formate + H+ | cytosol | 4.1.99.12 | WP_067700005.1 or WP_084477951.1 | -
E4PD: Erythrose 4-phosphate dehydrogenase | D-Erythrose 4-phosphate + H2O + NAD+ ⇌ 4-Phospho-D-erythronate + 2 H+ + NADH | cytosol | 1.2.1.72 | - | -
PERD: Erythronate 4-phosphate (4per) dehydrogenase | 4-Phospho-D-erythronate + NAD+ ⇌ H+ + NADH + 2-Oxo-3-hydroxy-4-phosphobutanoate | cytosol | 1.1.1.290 | - | -
OHPBAT: O-Phospho-4-hydroxy-L-threonine:2-oxoglutarate aminotransferase | L-Glutamate + 2-Oxo-3-hydroxy-4-phosphobutanoate ⇌ 2-Oxoglutarate + O-Phospho-4-hydroxy-L-threonine | cytosol | 2.6.1.52 | WP_067703647.1 | -
4HTHRS: 4-Hydroxy-L-threonine synthase | H2O + O-Phospho-4-hydroxy-L-threonine → 4-Hydroxy-L-threonine + Phosphate | cytosol | 4.2.3.1 | WP_067702171.1 | -
4HTHRK: 4-Hydroxy-L-threonine kinase | 4-Hydroxy-L-threonine + ATP → ADP + H+ + O-Phospho-4-hydroxy-L-threonine | cytosol | 2.7.1 | - | -
GDPDPK: GDP diphosphokinase | ATP + GDP → AMP + H+ + Guanosine 3',5'-bis(diphosphate) | cytosol | 2.7.6.5 | WP_067691367.1 | -
PPGPPDP: Guanosine-3',5'-bis(diphosphate) 3'-diphosphatase | H2O + Guanosine 3',5'-bis(diphosphate) → GDP + Diphosphate | cytosol | 3.1.7.2 | WP_067691367.1 or WP_067698010.1 | -
GTHOr: Glutathione oxidoreductase | Oxidized glutathione + H+ + NADPH ⇌ 2 Reduced glutathione + NADP+ | cytosol | 1.8.1.7 | WP_067698649.1 | -
GTPCI: GTP cyclohydrolase I | GTP + H2O → 2-Amino-4-hydroxy-6-(erythro-1,2,3-trihydroxypropyl)dihydropteridine triphosphate + Formate + H+ | cytosol | 3.5.4.16 | WP_067698797.1 | -
DNTPPA: Dihydroneopterin triphosphate pyrophosphatase | 2-Amino-4-hydroxy-6-(erythro-1,2,3-trihydroxypropyl)dihydropteridine triphosphate + H2O → Dihydroneopterin monophosphate + H+ + Diphosphate | cytosol | 3.6.1.67 | WP_067687881.1 or WP_067695149.1 | -
DNMPPA: Dihydroneopterin monophosphate dephosphorylase | Dihydroneopterin monophosphate + H2O → Dihydroneopterin + Phosphate | cytosol | 3.6.1.- | WP_067687881.1 or WP_067695453.1 or WP_084477664.1 or WP_084478895.1 | -
DHNPA2r: Dihydroneopterin aldolase reversible | Dihydroneopterin ⇌ 6-hydroxymethyl dihydropterin + Glycolaldehyde | cytosol | 4.1.2.25 | WP_067698801.1 | -
HPPK2: 6-hydroxymethyl-dihydropterin pyrophosphokinase | 6-hydroxymethyl dihydropterin + ATP → 6-hydroxymethyl-dihydropterin pyrophosphate + AMP + H+ | cytosol | 2.7.6.3 | - | -
GTPDPK: GTP diphosphokinase | ATP + GTP → AMP + Guanosine 3'-diphosphate 5'-triphosphate + H+ | cytosol | 2.7.6.5 | WP_067689910.1 | -
GDPTPDP: Guanosine 3'-diphosphate 5'-triphosphate 3'-diphosphatase | Guanosine 3'-diphosphate 5'-triphosphate + H2O → GTP + Diphosphate | cytosol | 3.1.7.2 | WP_067691367.1 or WP_067698010.1 | -
HMPK1: Hydroxymethylpyrimidine kinase (ATP) | 4-Amino-5-hydroxymethyl-2-methylpyrimidine + ATP → 4-Amino-2-methyl-5-phosphomethylpyrimidine + ADP + H+ | cytosol | 2.7.1.49 | WP_067702440.1 | -
PMPK: Phosphomethylpyrimidine kinase | 4-Amino-2-methyl-5-phosphomethylpyrimidine + ATP → 2-Methyl-4-amino-5-hydroxymethylpyrimidine diphosphate + ADP | cytosol | 2.7.4.7 | WP_067702440.1 | -
ICHORS: Isochorismate synthase | Chorismate ⇌ Isochorismate | cytosol | 5.4.4.2 | WP_067693069.1 or WP_067694856.1 | -
ICHORT: Isochorismatase | H2O + Isochorismate → 2,3-Dihydro-2,3-dihydroxybenzoate + Pyruvate | cytosol | 3.3.2.1 | WP_084478223.1 | -
DHBD: 2,3-dihydro-2,3-dihydroxybenzoate dehydrogenase | 2,3-Dihydro-2,3-dihydroxybenzoate + NAD+ ⇌ 2,3-Dihydroxybenzoate + H+ + NADH | cytosol | 1.3.1.28 | WP_067686106.1 or WP_084478162.1 | -
DHBS: 2,3-dihydroxybenzoate adenylate synthase | 2,3-Dihydroxybenzoate + ATP + H+ → (2,3-Dihydroxybenzoyl)adenylate + Diphosphate | cytosol | 2.7.7.58 | WP_067703724.1 | -
ENTCS: Enterochelin synthase | 3 (2,3-Dihydroxybenzoyl)adenylate + 3 L-seryl-AMP → 6 AMP + Enterochelin + 9 H+ | cytosol | - | WP_067687799.1 or WP_067702808.1 | -
ENTCS_1: Enterochelin synthase | 3 (2,3-Dihydroxybenzoyl)adenylate + 3 L-seryl-AMP → 6 AMP + Enterochelin + 6 H+ | cytosol | - | WP_067702808.1 | -
MOHMT: 3-methyl-2-oxobutanoate hydroxymethyltransferase | 3-Methyl-2-oxobutanoate + H2O + 5,10-Methylenetetrahydrofolate → 2-Dehydropantoate + 5,6,7,8-Tetrahydrofolate | cytosol | 2.1.2.11 | WP_067696905.1 | -
DPR: 2-dehydropantoate 2-reductase | 2-Dehydropantoate + H+ + NADPH → NADP+ + (R)-Pantoate | cytosol | 1.1.1.169 | WP_067685741.1 or WP_067702911.1 | -
NADDP: NAD diphosphatase | H2O + NAD+ → AMP + 2 H+ + NMN | cytosol | 3.6.1.9 | WP_067687735.1 or WP_067692504.1 | -
NMNN: NMN nucleosidase | H2O + NMN → H+ + Nicotinamide + Alpha-D-Ribose 5-phosphate | cytosol | 3.2.2.14 | - | -
NNAM: Nicotinamidase | H2O + Nicotinamide → Nicotinate + Ammonium | cytosol | 3.5.1.19 | WP_067687282.1 or WP_067701819.1 | -
NAMNPP: Nicotinic acid mononucleotide pyrophosphorylase | ATP + H2O + Nicotinate + 5-Phospho-alpha-D-ribose 1-diphosphate → ADP + Nicotinate D-ribonucleotide + Phosphate + Diphosphate | cytosol | 6.3.4.21 | WP_067701817.1 | -
NADK: NAD kinase | ATP + NAD+ → ADP + H+ + NADP+ | cytosol | 2.7.1.23 | WP_067704783.1 | -
NADS1: NAD synthase (nh3) | ATP + Deamino-NAD+ + Ammonium → AMP + H+ + NAD+ + Diphosphate | cytosol | 6.3.1.5 | WP_067692360.1 or WP_084479211.1 | -
RNMK: Ribosylnicotinamide kinase | ATP + N Ribosylnicotinamide C11H15N2O5 → ADP + H+ + NMN | cytosol | 2.7.1.22 | WP_067692097.1 | -
SERASr: (L-seryl)adenylate synthase | ATP + H+ + L-Serine ⇌ Diphosphate + L-seryl-AMP | cytosol | - | WP_067686893.1 or WP_067697027.1 | -
CPPPGO: Coproporphyrinogen oxidase (O2 required) | Coproporphyrinogen III + 2 H+ + O2 → 2 CO2 + 2 H2O + Protoporphyrinogen IX | cytosol | 1.3.3.3 | WP_067697236.1 or WP_067697810.1 | -
PPPGO: Protoporphyrinogen oxidase (aerobic) | 1.5 O2 + Protoporphyrinogen IX → 3 H2O + Protoporphyrin | cytosol | 1.3.3.4 | WP_067702183.1 or WP_067704044.1 | -
FCLT: Ferrochelatase | Fe2+ + Protoporphyrin → 2 H+ + Protoheme | cytosol | 4.99.1.1 | WP_067693246.1 | -
G1SAT: Glutamate-1-semialdehyde aminotransferase | L-Glutamate 1-semialdehyde ⇌ 5-Amino-4-oxopentanoate | cytosol | 5.4.3.8 | WP_067689306.1 or WP_067703142.1 | -
PPBNGS: Porphobilinogen synthase | 2 5-Amino-4-oxopentanoate → H+ + 2 H2O + Porphobilinogen | cytosol | 4.2.1.24 | WP_067703148.1 | -
HMBS: Hydroxymethylbilane synthase | H2O + 4 Porphobilinogen → Hydroxymethylbilane + 4 Ammonium | cytosol | 4.3.1.8 | WP_084479135.1 | -
UPP3S: Uroporphyrinogen-III synthase | Hydroxymethylbilane → H2O + Uroporphyrinogen III | cytosol | 4.2.1.75 | WP_067703150.1 | -
UPP3MT: Uroporphyrinogen methyltransferase | 2 S-Adenosyl-L-methionine + Uroporphyrinogen III → 2 S-Adenosyl-L-homocysteine + Dihydrosirohydrochlorin + H+ | cytosol | 2.1.1.107 | WP_067698882.1 | -
SHCHD2: Sirohydrochlorin dehydrogenase (NAD) | Dihydrosirohydrochlorin + NAD+ → H+ + NADH + Sirohydrochlorin | cytosol | 1.3.1.76 | WP_067698882.1 | -
SHCHF: Sirohydrochlorin ferrochelatase | Fe2+ + Sirohydrochlorin → 3 H+ + Siroheme | cytosol | 4.99.1.4 | WP_067698882.1 | -
SHCHD3 | Dihydrosirohydrochlorin + NAD+ → H+ + NADH + Sirohydrochlorin 2 | cytosol | - | WP_067698882.1 | -
UPPDC1: Uroporphyrinogen decarboxylase (uroporphyrinogen III) | 4 H+ + Uroporphyrinogen III → 4 CO2 + Coproporphyrinogen III | cytosol | 4.1.1.37 | WP_067704048.1 | -
GLUTRR: Glutamyl-tRNA reductase | L-Glutamyl-tRNA(Glu) + H+ + NADPH → L-Glutamate 1-semialdehyde + NADP+ + TRNA (Glu) | cytosol | 1.2.1.70 | WP_067703155.1 | -
GLUTRS: Glutamyl-tRNA synthetase | ATP + L-Glutamate + TRNA (Glu) → AMP + L-Glutamyl-tRNA(Glu) + Diphosphate | cytosol | 6.1.1.24 | WP_084478509.1 | -

Genes: WP_067702171.1, WP_067691918.1, WP_067704165.1, WP_067686037.1, WP_067691516.1, WP_067699288.1, WP_067702098.1, WP_067696609.1, WP_067704090.1, WP_067698547.1, WP_067697334.1, WP_067692351.1, WP_067698089.1, WP_084477741.1, WP_067697326.1, WP_067698901.1, WP_067698022.1, WP_067692348.1, WP_067692354.1, WP_067693755.1, WP_067697236.1, WP_067697810.1, WP_067700005.1, WP_084477951.1, WP_067686106.1, WP_084478162.1, WP_067703724.1, WP_067703556.1, WP_067699863.1, WP_067703110.1, WP_067694109.1, WP_067698801.1, WP_067688261.1, WP_084478803.1, WP_067700093.1, WP_084477610.1, WP_084478883.1, WP_067697687.1, WP_067703350.1, WP_067687881.1, WP_067695453.1, WP_084477664.1, WP_084478895.1, WP_067695149.1, WP_084478609.1, WP_067685741.1, WP_067702911.1, WP_067698963.1, WP_084479199.1, WP_067687799.1, WP_067702808.1, WP_067693246.1, WP_067702792.1, WP_067699059.1, WP_067699560.1, WP_067703804.1, WP_067689306.1, WP_067703142.1, WP_067691367.1, WP_067698010.1, WP_067703155.1, WP_084478509.1, WP_067691220.1, WP_067703304.1, WP_067698649.1, WP_067698797.1, WP_067689910.1, WP_084479135.1, WP_067702440.1, WP_067702346.1, WP_067693069.1, WP_067694856.1, WP_084478223.1, WP_067692494.1, WP_067685688.1, WP_067697729.1, WP_067698957.1, WP_067700181.1, WP_067698815.1, WP_067698596.1, WP_067696905.1, WP_084478687.1, WP_067703565.1, WP_067687735.1, WP_067692504.1, WP_067704783.1, WP_067692360.1, WP_084479211.1, WP_067701817.1, WP_067687282.1, WP_067701819.1, WP_067697336.1, WP_067703177.1, WP_067703647.1, WP_067703077.1, WP_067698545.1, WP_067703652.1, WP_067698549.1, WP_067703306.1, WP_067703148.1, WP_067690323.1, WP_067691784.1, WP_067702183.1, WP_067704044.1, WP_067692722.1, WP_067696793.1, WP_067697332.1, WP_067689863.1, WP_067687983.1, WP_067691749.1, WP_067691754.1, WP_067692097.1, WP_067686893.1, WP_067697027.1, WP_067698882.1, WP_067695285.1, WP_067703094.1, WP_084478423.1, WP_067702375.1, WP_084479095.1, WP_084478149.1, WP_067702372.1, WP_067703150.1, WP_067704048.1